Tetrahydrofolate biosynthesis in Haliscomenobacter hydrossis DSM 1100

Class: Cofactor biosynthesis. Proteins placed by automatic annotation (unreviewed entries).

Sub-pathway: 2-amino-4-hydroxy-6-hydroxymethyl-7,8-dihydropteridine diphosphate from 7,8-dihydroneopterin triphosphate
Step 3 of 4: dihydroneopterin aldolase (EC 4.1.2.25). Genes: Halhy_1844 (F4L412)
  7,8-dihydroneopterin = 6-hydroxymethyl-7,8-dihydropterin + glycolaldehyde [RHEA:10540]

Sub-pathway: 5,6,7,8-tetrahydrofolate from 7,8-dihydrofolate
Step 1 of 1: dihydrofolate reductase (EC 1.5.1.3). Genes: Halhy_5688 (F4KVT6), Halhy_3552 (F4KXP6)
  (6S)-5,6,7,8-tetrahydrofolate + NADP(+) = 7,8-dihydrofolate + NADPH + H(+) [RHEA:15009]

Not placed at a step:
Other members. Genes: Halhy_5125 (F4L3H4)
